Membrane Metabolism in Mariniradius saccharolyticus AK6
Subsystem of EMBL GEMs Mariniradius saccharolyticus AK6, a genome-scale metabolic model of Mariniradius saccharolyticus AK6. It holds 10 reactions and 1 gene.
The model file names no subsystems; reactions are grouped by the subsystem or pathway that their identifiers have in BiGG, VMH, KEGG or MetaCyc, so a group may be only a fragment of its pathway.

1. FASm220
   3 H+ + (S)-Methylmalonyl-CoA + 2 NADPH + Arachidic acid → CO2 + CoA + H2O + 2 NADP+ + Methyl behenic acid  (cytosol)
   Genes: WP_008624425.1

2. FASm240
   3 H+ + (S)-Methylmalonyl-CoA + 2 NADPH + Methyl behenic acid → CO2 + CoA + H2O + 2 NADP+ + Dimethyl lignoceric acid  (cytosol)
   Genes: WP_008624425.1

3. FASm260
   3 H+ + (S)-Methylmalonyl-CoA + 2 NADPH + Dimethyl lignoceric acid → CO2 + CoA + H2O + 2 NADP+ + Tri-methyl hexacosanoate  (cytosol)
   Genes: WP_008624425.1

4. FASm280
   3 H+ + (S)-Methylmalonyl-CoA + 2 NADPH + Tri-methyl hexacosanoate → CO2 + CoA + H2O + 2 NADP+ + Tetra-methyl octacosanoate  (cytosol)
   Genes: WP_008624425.1

5. PDIMAS
   2 H+ + 2 Tetra-methyl octacosanoate + Phthiocerol A → 2 H2O + Phthiocerol dimycocerosate A (Mtb)  (cytosol)

6. GGLUCT2
   5 L Glutamyl L alanine → L-Alanine + 5-Oxoproline  (cytosol)

7. PREPTHS
   14 H+ + 2 Malonyl-CoA + 2 (S)-Methylmalonyl-CoA + 10 NADPH + Eicosanoyl-ACP (n-C20:0) → 2 CO2 + 4 CoA + 5 H2O + 10 NADP+ + Phthiocerol precursor bound ACP  (cytosol)

8. PREPHACPH
   H2O + Phthiocerol precursor bound ACP → Acyl carrier protein + H+ + Phthiocerol precursor  (cytosol)

9. PHTHDLS
   H+ + Phthiocerol precursor → CO2 + Phthiodolone  (cytosol)

10. PHTHS
   S-Adenosyl-L-methionine + NADPH + Phthiodolone → S-Adenosyl-L-homocysteine + NADP+ + Phthiocerol A  (cytosol)